AGORA2 Cutibacterium acnes PA 15 2 L1: Pyrimidine synthesis
Organism: Cutibacterium acnes PA 15 2 L1
9 reactions and 13 genes.

- 2 ATP + L-glutamine + H2O + Bicarbonate -> 2 ADP + Carbamoyl phosphate + L-glutamate + 2 H+ + phosphate in the cytosol. Carbamoyl-Phosphate Synthase (Glutamine-Hydrolysing) (EC 6.3.5.5), encoded by Cutibacterium_acnes_PA_15_2_L1__.RAST.CDS.1067 and Cutibacterium_acnes_PA_15_2_L1__.RAST.CDS.1068. Rhea 18636; KEGG R00575; MetaNetX MNXR96485.
- L-aspartate + Carbamoyl phosphate -> N-Carbamoyl-L-aspartate + H+ + phosphate in the cytosol. aspartate carbamoyltransferase (EC 2.1.3.2), encoded by Cutibacterium_acnes_PA_15_2_L1__.RAST.CDS.1065. Rhea 20016; KEGG R01397; MetaNetX MNXR96080.
- (S)-dihydroorotate + H2O <-> N-Carbamoyl-L-aspartate + H+ in the cytosol. Dihydroorotase (EC 3.5.2.3), encoded by Cutibacterium_acnes_PA_15_2_L1__.RAST.CDS.1066. Rhea 24299; KEGG R01993; MetaNetX MNXR97428.
- ATP + L-glutamine + H2O + UTP -> ADP + CTP + L-glutamate + 2 H+ + phosphate in the cytosol. CTP Synthase (Glutamine) (EC 6.3.4.2), encoded by Cutibacterium_acnes_PA_15_2_L1__.RAST.CDS.1479. Rhea 26429; KEGG R00573; MetaNetX MNXR96945.
- (S)-dihydroorotate + Ubiquinone-8 -> Orotate + Ubiquinol-8 in the cytosol. dihydoorotic acid dehydrogenase (quinone8) (EC 1.3.5.2), encoded by Cutibacterium_acnes_PA_15_2_L1__.RAST.CDS.1069 and Cutibacterium_acnes_PA_15_2_L1__.RAST.CDS.1070. MetaNetX MNXR68704.
- Orotate + 5-Phospho-alpha-D-ribose 1-diphosphate -> Orotidine 5-phosphate + Diphosphate in the cytosol. Orotidine-5-phosphate pyrophosphate phosphoribosyltransferase (EC 2.4.2.10), encoded by Cutibacterium_acnes_PA_15_2_L1__.RAST.CDS.1072. MetaNetX MNXR69599.
- H+ + Orotidine 5-phosphate -> CO2 + UMP in the cytosol. Orotidine-5-Phosphate Decarboxylase (EC 4.1.1.23), encoded by Cutibacterium_acnes_PA_15_2_L1__.RAST.CDS.1071. Rhea 11599; KEGG R00965; MetaNetX MNXR102190.
- (S)-dihydroorotate + Menaquinone 8 -> Menaquinol 8 + Orotate in the cytosol. dihydroorotic acid (menaquinone-8) (EC 1.3.5.2), encoded by Cutibacterium_acnes_PA_15_2_L1__.RAST.CDS.1070 and Cutibacterium_acnes_PA_15_2_L1__.RAST.CDS.1069. MetaNetX MNXR26702.
- alpha-D-Ribose 5-phosphate + uracil <-> H2O + Pseudouridine 5-phosphate in the cytosol. yUMP synthetase (EC 4.2.1.70), encoded by (Cutibacterium_acnes_PA_15_2_L1__.RAST.CDS.1583 and Cutibacterium_acnes_PA_15_2_L1__.RAST.CDS.1896) or unknown genes and Cutibacterium_acnes_PA_15_2_L1__.RAST.CDS.845 and Cutibacterium_acnes_PA_15_2_L1__.RAST.CDS.1474 and unknown gene). MetaNetX MNXR70083.

Genes: Cutibacterium_acnes_PA_15_2_L1__.RAST.CDS.1065, Cutibacterium_acnes_PA_15_2_L1__.RAST.CDS.1067, Cutibacterium_acnes_PA_15_2_L1__.RAST.CDS.1068, Cutibacterium_acnes_PA_15_2_L1__.RAST.CDS.1479, Cutibacterium_acnes_PA_15_2_L1__.RAST.CDS.1069, Cutibacterium_acnes_PA_15_2_L1__.RAST.CDS.1070, Cutibacterium_acnes_PA_15_2_L1__.RAST.CDS.1066, Cutibacterium_acnes_PA_15_2_L1__.RAST.CDS.1071, Cutibacterium_acnes_PA_15_2_L1__.RAST.CDS.1072, Cutibacterium_acnes_PA_15_2_L1__.RAST.CDS.1583, Cutibacterium_acnes_PA_15_2_L1__.RAST.CDS.1896, Cutibacterium_acnes_PA_15_2_L1__.RAST.CDS.845, Cutibacterium_acnes_PA_15_2_L1__.RAST.CDS.1474